Organism: Atlanticothrix silvestris CENA357. Proteins placed by automatic annotation (unreviewed entries).

Sub-pathway: AMP from ADP
Step 1 of 1: adenylate kinase (EC 2.7.4.3). Genes: adk (I8751_29540, A0A8J7HKH4), adk (I8751_26085, A0A8J7L6I3)
  AMP + ATP = 2 ADP [RHEA:12973]

Sub-pathway: AMP from adenine
Step 1 of 1: adenine phosphoribosyltransferase (EC 2.4.2.7). Genes: apt (I8751_07135, A0A8J7HB20)
  AMP + diphosphate = 5-phospho-alpha-D-ribose 1-diphosphate + adenine [RHEA:16609]

Pathway: AMP biosynthesis via salvage pathway (purine metabolism) in Atlanticothrix silvestris CENA357.
